Glutamate metabolism in Tsukamurella pseudospumae JCM 13375
Subsystem of EMBL GEMs Tsukamurella pseudospumae JCM 13375, a genome-scale metabolic model of Tsukamurella pseudospumae JCM 13375. It holds 5 reactions and 7 genes.
The model file names no subsystems; reactions are grouped by the subsystem or pathway that their identifiers have in BiGG, VMH, KEGG or MetaCyc, so a group may be only a fragment of its pathway.

1. Glutaminase, EC 6.3.5.5
   L-Glutamine + H2O -> L-Glutamate + Ammonium  (cytosol)
   Genes: WP_082778152.1

2. Glutamate Decarboxylase, EC 4.1.1.15
   L-Glutamate + H+ -> 4-Aminobutanoate + CO2  (cytosol)
   Genes: WP_068746740.1

3. Glutamate dehydrogenase  NAD, EC 1.4.1.4
   L-Glutamate + H2O + NAD+ -> 2-Oxoglutarate + H+ + NADH + Ammonium  (cytosol)
   Genes: WP_068744139.1

4. Glutamate dehydrogenase (NADP), EC 1.4.1.4
   L-Glutamate + H2O + NADP+ <-> 2-Oxoglutarate + H+ + NADPH + Ammonium  (cytosol)
   Genes: WP_068744226.1 or WP_068746843.1

5. Glutamate synthase (NADPH), EC 1.4.1.13
   2-Oxoglutarate + L-Glutamine + H+ + NADPH -> 2 L-Glutamate + NADP+  (cytosol)
   Genes: WP_068573566.1 and WP_068745429.1

Genes: WP_068746740.1, WP_068744139.1, WP_068744226.1, WP_068746843.1, WP_082778152.1, WP_068573566.1, WP_068745429.1